Glycerophospholipid metabolism in Limnoglobus roseus

Class: Membrane lipid metabolism. Proteins placed by automatic annotation (unreviewed entries).

Member: glycerol-3-phosphate dehydrogenase [NAD(P)(+)] (EC 1.1.1.94); glycerol-3-phosphate dehydrogenase (NAD(+)) (EC 1.1.1.8). Genes: gpsA (PX52LOC_06004, A0A5C1AP08)
  sn-glycerol 3-phosphate + NAD(+) = dihydroxyacetone phosphate + NADH + H(+) [RHEA:11092]
  sn-glycerol 3-phosphate + NADP(+) = dihydroxyacetone phosphate + NADPH + H(+) [RHEA:11096]
